# Pentose phosphate pathway - Sulfolobus acidocaldarius SUSAZ
KEGG pathway sacs00030
Organism: Sulfolobus acidocaldarius SUSAZ (Prokaryotes > Archaea > Thermoproteota > Sulfolobus)
The steps and any description are KEGG's general ones. This genome's genes are matched to them by orthology.
Class: Metabolism > Carbohydrate metabolism

[Semi-phosphorylative Entner-Doudoroff pathway, gluconate/galactonate => glycerate-3P (module M00633, complete in this genome)]
(1) D-Gluconic acid => 2-Dehydro-3-deoxy-D-gluconate. D-Gluconic acid <=> 2-Dehydro-3-deoxy-D-gluconate + H2O (R01538, EC 4.2.1.140). Catalysed by gluconate/galactonate dehydratase: SUSAZ_04035.
(2) 2-Dehydro-3-deoxy-D-gluconate => 2-Dehydro-3-deoxy-6-phospho-D-gluconate. ATP + 2-Dehydro-3-deoxy-D-gluconate <=> ADP + 2-Dehydro-3-deoxy-6-phospho-D-gluconate (R01541, EC 2.7.1.178). Catalysed by 2-dehydro-3-deoxyglucono/galactono-kinase: SUSAZ_01135.
(3) 2-Dehydro-3-deoxy-6-phospho-D-gluconate <=> D-Glyceraldehyde 3-phosphate + Pyruvate (R05605, EC 4.1.2.55). Catalysed by 2-dehydro-3-deoxy-phosphogluconate/2-dehydro-3-deoxy-6-phosphogalactonate aldolase: SUSAZ_01130.
(4) New starting compound: D-Galactonate => 2-Dehydro-3-deoxy-D-galactonate. D-Galactonate <=> 2-Dehydro-3-deoxy-D-galactonate + H2O (R03033, EC 4.2.1.140). Catalysed by gluconate/galactonate dehydratase: SUSAZ_04035.
(5) 2-Dehydro-3-deoxy-D-galactonate => 2-Dehydro-3-deoxy-6-phospho-D-galactonate. ATP + 2-Dehydro-3-deoxy-D-galactonate <=> ADP + 2-Dehydro-3-deoxy-6-phospho-D-galactonate (R03387, EC 2.7.1.178). Catalysed by 2-dehydro-3-deoxyglucono/galactono-kinase: SUSAZ_01135.
(6) 2-Dehydro-3-deoxy-6-phospho-D-galactonate => D-Glyceraldehyde 3-phosphate. 2-Dehydro-3-deoxy-6-phospho-D-galactonate <=> Pyruvate + D-Glyceraldehyde 3-phosphate (R01064, EC 4.1.2.55). Catalysed by 2-dehydro-3-deoxy-phosphogluconate/2-dehydro-3-deoxy-6-phosphogalactonate aldolase: SUSAZ_01130.
(7) D-Glyceraldehyde 3-phosphate => 3-Phospho-D-glycerate. D-Glyceraldehyde 3-phosphate + NADP+ + H2O <=> 3-Phospho-D-glycerate + NADPH + H+ (R01058, EC 1.2.1.90). Catalysed by glyceraldehyde-3-phosphate dehydrogenase [NAD(P)+]: SUSAZ_01140. Alternatively: D-Glyceraldehyde 3-phosphate + NAD+ + H2O <=> 3-Phospho-D-glycerate + NADH + H+ (R10860, EC 1.2.1.90). Catalysed by glyceraldehyde-3-phosphate dehydrogenase [NAD(P)+]: SUSAZ_01140.

[Non-phosphorylative Entner-Doudoroff pathway, gluconate/galactonate => glycerate (module M00309, complete in this genome)]
(1) D-Gluconic acid => 2-Dehydro-3-deoxy-D-gluconate. Reaction R01538 (SUSAZ_04035), as in step 1 of module M00633.
(2) 2-Dehydro-3-deoxy-D-gluconate <=> D-Glyceraldehyde + Pyruvate (R08570, EC 4.1.2.55). Catalysed by 2-dehydro-3-deoxy-phosphogluconate/2-dehydro-3-deoxy-6-phosphogalactonate aldolase: SUSAZ_01130.
(3) New starting compound: D-Galactonate => 2-Dehydro-3-deoxy-D-galactonate. Reaction R03033 (SUSAZ_04035), as in step 4 of module M00633.
(4) 2-Dehydro-3-deoxy-D-galactonate => D-Glyceraldehyde + Pyruvate. 2-Dehydro-3-deoxy-D-galactonate <=> Pyruvate + D-Glyceraldehyde (R10616, EC 4.1.2.55). Catalysed by 2-dehydro-3-deoxy-phosphogluconate/2-dehydro-3-deoxy-6-phosphogalactonate aldolase: SUSAZ_01130.
(5) D-Glyceraldehyde => D-Glycerate. D-Glyceraldehyde + H2O + Acceptor <=> D-Glycerate + Reduced acceptor (R10324, EC 1.2.99.8). Catalysed by glyceraldehyde dehydrogenase large subunit: SUSAZ_10665; glyceraldehyde dehydrogenase medium subunit: SUSAZ_10655; glyceraldehyde dehydrogenase small subunit: SUSAZ_10660.

[Pentose phosphate pathway, archaea, fructose-6P => ribose-5P (module M00580, complete in this genome)]
(1) D-Fructose 6-phosphate <=> D-arabino-Hex-3-ulose 6-phosphate. D-arabino-Hex-3-ulose 6-phosphate <=> D-Fructose 6-phosphate (R05339, EC 5.3.1.27). Catalysed by 6-phospho-3-hexuloisomerase: SUSAZ_03345.
(2) D-arabino-Hex-3-ulose 6-phosphate <=> D-Ribulose 5-phosphate. D-Ribulose 5-phosphate + Formaldehyde <=> D-arabino-Hex-3-ulose 6-phosphate (R05338, EC 4.1.2.43). Catalysed by 3-hexulose-6-phosphate synthase: SUSAZ_03625.
(3) D-Ribulose 5-phosphate <=> D-Ribose 5-phosphate. D-Ribose 5-phosphate <=> D-Ribulose 5-phosphate (R01056, EC 5.3.1.6). Catalysed by ribose 5-phosphate isomerase A: SUSAZ_06215.

[Pentose phosphate pathway, non-oxidative phase, fructose-6P => ribose-5P (module M00007, partly present)]
(1) D-Fructose 6-phosphate + D-Glyceraldehyde 3-phosphate <=> D-Erythrose 4-phosphate + D-Xylulose 5-phosphate (R01067, EC 2.2.1.1). Catalysed by transketolase: SUSAZ_00910, SUSAZ_00915.
(2) D-Erythrose 4-phosphate + D-Fructose 6-phosphate <=> Sedoheptulose 7-phosphate + D-Glyceraldehyde 3-phosphate. Reaction R08575. No gene is listed for this step.
(3) Sedoheptulose 7-phosphate + D-Glyceraldehyde 3-phosphate <=> D-Ribose 5-phosphate + D-Xylulose 5-phosphate (R01641, EC 2.2.1.1). Catalysed by transketolase: SUSAZ_00910, SUSAZ_00915.
(4) D-Xylulose 5-phosphate <=> D-Ribulose 5-phosphate. Reaction R01529. No gene is listed for this step.
(5) D-Ribulose 5-phosphate <=> D-Ribose 5-phosphate. Reaction R01056 (SUSAZ_06215), as in step 3 of module M00580.

[Further reactions]
  D-Fructose 1,6-bisphosphate <=> D-Glyceraldehyde 3-phosphate. D-Fructose 1,6-bisphosphate <=> Glycerone phosphate + D-Glyceraldehyde 3-phosphate (R01068, EC 4.1.2.13). Catalysed by fructose 1,6-bisphosphate aldolase/phosphatase: SUSAZ_03035; fructose-bisphosphate aldolase, class I: SUSAZ_02125.
  D-Ribose 5-phosphate <=> 5-Phospho-alpha-D-ribose 1-diphosphate. ATP + D-Ribose 5-phosphate <=> AMP + 5-Phospho-alpha-D-ribose 1-diphosphate (R01049, EC 2.7.6.1). Catalysed by ribose-phosphate pyrophosphokinase: SUSAZ_06120.
  D-Fructose 1,6-bisphosphate => D-Fructose 6-phosphate. D-Fructose 1,6-bisphosphate + H2O <=> D-Fructose 6-phosphate + Orthophosphate (R00762, EC 3.1.3.11). Catalysed by fructose 1,6-bisphosphate aldolase/phosphatase: SUSAZ_03035.
  D-Glycerate => 2-Phospho-D-glycerate. D-Glycerate + ATP <=> 2-Phospho-D-glycerate + ADP (R08572, EC 2.7.1.165). Catalysed by glycerate 2-kinase: SUSAZ_00545.
  D-Ribose <=> D-Ribose 5-phosphate. ATP + D-Ribose <=> ADP + D-Ribose 5-phosphate (R01051, EC 2.7.1.15). Catalysed by ribokinase: SUSAZ_01375, SUSAZ_02495.
  Deoxyribose <=> 2-Deoxy-D-ribose 5-phosphate. 2-Deoxy-D-ribose 5-phosphate + ADP <=> Deoxyribose + ATP (R02750, EC 2.7.1.15). Catalysed by ribokinase: SUSAZ_01375, SUSAZ_02495.
  D-Glucose => D-Glucono-1,5-lactone. D-Glucose + NADP+ <=> D-Glucono-1,5-lactone + NADPH + H+ (R07147, EC 1.1.1.359). Catalysed by aldose 1-dehydrogenase [NAD(P)+]: SUSAZ_05025.

[Other genes on the map]
  SUSAZ_00760: phosphomannose isomerase [K28125; EC 5.1.3.42]
  SUSAZ_03645: phosphoglucomutase [K28126; EC 5.4.2.13, 5.4.2.10]

[Modules complete in this genome]
  Non-phosphorylative Entner-Doudoroff pathway, gluconate/galactonate => glycerate (M00309)
  PRPP biosynthesis, ribose-5P => PRPP (M00005)
  Semi-phosphorylative Entner-Doudoroff pathway, gluconate/galactonate => glycerate-3P (M00633)
  Pentose phosphate pathway, archaea, fructose-6P => ribose-5P (M00580)
